EMBL GEMs Bacillus badius SGD V 25: Nitrogen metabolism
Organism: Bacillus badius SGD V 25
4 reactions and 1 gene.
The model file names no subsystems; reactions are grouped by the subsystem or pathway that their identifiers have in BiGG, VMH, KEGG or MetaCyc, so a group may be only a fragment of its pathway.

1. Nitric oxide dioxygenase (NODOx), EC 1.14.12.17
   NADH + 2 Nitric oxide + 2 O2 -> H+ + NAD+ + 2 Nitrate  (cytosol)
   Genes: hmpA [WP_063386185_1]

2. Nitric oxide dioxygenase (NODOy), EC 1.14.12.17
   NADPH + 2 Nitric oxide + 2 O2 -> H+ + NADP+ + 2 Nitrate  (cytosol)
   Genes: hmpA [WP_063386185_1]

3. Nitrite Reductase (Ubiquinole-8, periplasm) (NTRIR3pp)
   3 Ubiquinol-8 [cytosol] + 2 H+ [periplasm] + Nitrite [periplasm] -> 3 Ubiquinone-8 [cytosol] + 2 H2O [periplasm] + Ammonium [periplasm]

4. Nitrite Reductase (Menaquinole-8, periplasm) (NTRIR4pp)
   3 Menaquinol 8 [cytosol] + 2 H+ [periplasm] + Nitrite [periplasm] -> 3 Menaquinone 8 [cytosol] + 2 H2O [periplasm] + Ammonium [periplasm]